Organism: Priestia megaterium NBRC 15308 = ATCC 14581. Proteins placed by automatic annotation (unreviewed entries).

Member: ribonucleoside-diphosphate reductase (EC 1.17.4.1). Genes: nrdB (BG04_1874, A0A0B6AAM6), BG04_1875 (A0A0B6AI11), BG04_1398 (A0A0B6AVP0)
  a 2'-deoxyribonucleoside 5'-diphosphate + [thioredoxin]-disulfide + H2O = a ribonucleoside 5'-diphosphate + [thioredoxin]-dithiol [RHEA:23252]

Pathway: DNA replication (genetic information processing) in Priestia megaterium NBRC 15308 = ATCC 14581.
